Acetyl-CoA biosynthesis in Desulfatibacillum aliphaticivorans

Class: Metabolic intermediate biosynthesis. Proteins placed by automatic annotation (unreviewed entries).

Sub-pathway: acetyl-CoA from acetate
Step 1 of 2: acetate kinase (EC 2.7.2.1). Genes: ackA (Dalk_4983, B8FDM3), ackA (Dalk_3906, B8FJC3)
  acetate + ATP = acetyl phosphate + ADP [RHEA:11352]
